Organism: Vairimorpha ceranae. Proteins placed by automatic annotation (unreviewed entries).

Sub-pathway: phosphatidylglycerol from CDP-diacylglycerol
Step 1 of 2: CDP-diacylglycerol--glycerol-3-phosphate 1-phosphatidyltransferase (EC 2.7.8.5). Genes: AAJ76_1000731 (A0A0F9WV45)
  a CDP-1,2-diacyl-sn-glycerol + sn-glycerol 3-phosphate = a 1,2-diacyl-sn-glycero-3-phospho-(1'-sn-glycero-3'-phosphate) + CMP + H(+) [RHEA:12593]

Pathway: phosphatidylglycerol biosynthesis (phospholipid metabolism) in Vairimorpha ceranae.
